PHAs Metabolism in Insolitispirillum peregrinum DSM 11589
Subsystem of EMBL GEMs Insolitispirillum peregrinum DSM 11589, a genome-scale metabolic model of Insolitispirillum peregrinum DSM 11589. It holds 20 reactions and 2 genes.
The model file names no subsystems; reactions are grouped by the subsystem or pathway that their identifiers have in BiGG, VMH, KEGG or MetaCyc, so a group may be only a fragment of its pathway.

1. 3 Hydroxyacyl ACPCoA Transacylase
   (R)-3-Hydroxydecanoyl-[acyl-carrier protein] + Coenzyme A <=> Acyl carrier protein + (R)-Hydroxydecanoyl-CoA  (cytosol)

2. 3 Hydroxyacyl ACPCoA Transacylase
   (R)-3-Hydroxytetradecanoyl-[acyl-carrier protein] + Coenzyme A <=> Acyl carrier protein + (R)-3-hydroxytetradecanoyl-coa  (cytosol)

3. 3 Hydroxyacyl ACPCoA Transacylase
   (R)-3-Hydroxyoctanoyl-[acyl-carrier protein] + Coenzyme A <=> Acyl carrier protein + (R)-Hydroxyoctanoyl-CoA  (cytosol)

4. PHAPC80
   (R)-Hydroxyoctanoyl-CoA + Medium-chain length Polyhydroxyalkanoate growing. => Coenzyme A + C8:0-Medium-chain length Polyhydroxyalkanoate.  (cytosol)
   Genes: WP_076398162.1

5. DPHAPC80
   Coenzyme A + C8:0-Medium-chain length Polyhydroxyalkanoate. => (R)-Hydroxyoctanoyl-CoA + Medium-chain length Polyhydroxyalkanoate growing.  (cytosol)

6. 3R  3 Hydroxyacyl CoANADP oxidoreductase, EC 1.1.1.36
   3-Oxooctanoyl-CoA + H+ + Nicotinamide adenine dinucleotide phosphate - reduced <=> Nicotinamide adenine dinucleotide phosphate + (R)-Hydroxyoctanoyl-CoA  (cytosol)
   Genes: WP_076399955.1

7. PHAPC100
   (R)-Hydroxydecanoyl-CoA + Medium-chain length Polyhydroxyalkanoate growing. => Coenzyme A + C10:0-Medium-chain length Polyhydroxyalkanoate.  (cytosol)
   Genes: WP_076398162.1

8. DPHAPC100
   Coenzyme A + C10:0-Medium-chain length Polyhydroxyalkanoate. => (R)-Hydroxydecanoyl-CoA + Medium-chain length Polyhydroxyalkanoate growing.  (cytosol)

9. 3R  3 Hydroxyacyl CoANADP oxidoreductase, EC 1.1.1.36
   3-Oxodecanoyl-CoA + H+ + Nicotinamide adenine dinucleotide phosphate - reduced <=> Nicotinamide adenine dinucleotide phosphate + (R)-Hydroxydecanoyl-CoA  (cytosol)
   Genes: WP_076399955.1

10. PHAPC120
   (R)-3-Hydroxydodecanoyl-CoA + Medium-chain length Polyhydroxyalkanoate growing. => Coenzyme A + C12:0-Medium-chain length Polyhydroxyalkanoate.  (cytosol)
   Genes: WP_076398162.1

11. DPHAPC120
   Coenzyme A + C12:0-Medium-chain length Polyhydroxyalkanoate. => (R)-3-Hydroxydodecanoyl-CoA + Medium-chain length Polyhydroxyalkanoate growing.  (cytosol)

12. PHAPC121
   (R)-Hydroxydodecanoyl-5-en-CoA + Medium-chain length Polyhydroxyalkanoate growing. => Coenzyme A + C12:1-Medium-chain length Polyhydroxyalkanoate.  (cytosol)
   Genes: WP_076398162.1

13. DPHAPC121
   Coenzyme A + C12:1-Medium-chain length Polyhydroxyalkanoate. => (R)-Hydroxydodecanoyl-5-en-CoA + Medium-chain length Polyhydroxyalkanoate growing.  (cytosol)

14. PHAPC140
   (R)-3-hydroxytetradecanoyl-coa + Medium-chain length Polyhydroxyalkanoate growing. => Coenzyme A + C14:0-Medium-chain length Polyhydroxyalkanoate.  (cytosol)
   Genes: WP_076398162.1

15. DPHAPC140
   Coenzyme A + C14:0-Medium-chain length Polyhydroxyalkanoate. => (R)-3-hydroxytetradecanoyl-coa + Medium-chain length Polyhydroxyalkanoate growing.  (cytosol)

16. 3R  3 Hydroxyacyl CoANADP oxidoreductase, EC 1.1.1.36
   3-Oxotetradecanoyl-CoA + H+ + Nicotinamide adenine dinucleotide phosphate - reduced <=> Nicotinamide adenine dinucleotide phosphate + (R)-3-hydroxytetradecanoyl-coa  (cytosol)
   Genes: WP_076399955.1

17. PHAPC141
   (R)-3-hydroxy-cis-myristol-7-eoyl-CoA + Medium-chain length Polyhydroxyalkanoate growing. => Coenzyme A + C14:1-Medium-chain length Polyhydroxyalkanoate.  (cytosol)
   Genes: WP_076398162.1

18. DPHAPC141
   Coenzyme A + C14:1-Medium-chain length Polyhydroxyalkanoate. => (R)-3-hydroxy-cis-myristol-7-eoyl-CoA + Medium-chain length Polyhydroxyalkanoate growing.  (cytosol)

19. PHAPC60
   (R)-Hydroxyhexanoyl-CoA + Medium-chain length Polyhydroxyalkanoate growing. => Coenzyme A + C6:0-Medium-chain length Polyhydroxyalkanoate  (cytosol)
   Genes: WP_076398162.1

20. DPHAPC60
   Coenzyme A + C6:0-Medium-chain length Polyhydroxyalkanoate => (R)-Hydroxyhexanoyl-CoA + Medium-chain length Polyhydroxyalkanoate growing.  (cytosol)

Genes: WP_076398162.1, WP_076399955.1